Galactose metabolism in Arthrobacter pigmenti

Class: Carbohydrate metabolism. Proteins placed by automatic annotation (unreviewed entries).

Member: galactokinase (EC 2.7.1.6). Genes: galK (BJ994_000794, A0A846RF04)
  alpha-D-galactose + ATP = alpha-D-galactose 1-phosphate + ADP + H(+) [RHEA:13553]
Member: UDP-glucose--hexose-1-phosphate uridylyltransferase (EC 2.7.7.12). Genes: BJ994_000795 (A0A846RKS0)
  alpha-D-galactose 1-phosphate + UDP-alpha-D-glucose = alpha-D-glucose 1-phosphate + UDP-alpha-D-galactose [RHEA:13989]
Member: UDP-glucose 4-epimerase (EC 5.1.3.2). Genes: BJ994_002106 (A0A846RN41)
  UDP-alpha-D-glucose = UDP-alpha-D-galactose [RHEA:22168]
